Organism: Thalassovita gelatinovora NEB572, genome GCF_012295595.1 (Alphaproteobacteria); 17 of 20 orthologous groups of one pathway present.

- PurF, Glutamine phosphoribosylpyrophosphate amidotransferase (COG0034; EC 2.4.2.14): HFZ77_RS18615 (WP_074646923.1, 484 aa)
  5-phospho-beta-D-ribosylamine + L-glutamate + diphosphate = 5-phospho-alpha-D-ribose 1-diphosphate + L-glutamine + H2O
- PurD, Phosphoribosylamine-glycine ligase (COG0151; EC 6.3.4.13): HFZ77_RS05570 (WP_058262728.1, 420 aa)
  5-phospho-beta-D-ribosylamine + glycine + ATP = N(1)-(5-phospho-beta-D-ribosyl)glycinamide + ADP + phosphate + H(+)
- PurN, Folate-dependent phosphoribosylglycinamide formyltransferase (COG0299; EC 2.1.2.2): HFZ77_RS00745 (WP_058264481.1, 182 aa)
  N(1)-(5-phospho-beta-D-ribosyl)glycinamide + (6R)-10-formyltetrahydrofolate = N(2)-formyl-N(1)-(5-phospho-beta-D-ribosyl)glycinamide + (6S)-5,6,7,8-tetrahydrofolate + H(+)
- PurU, Formyltetrahydrofolate hydrolase (COG0788; EC 3.5.1.10): HFZ77_RS17100 (WP_058263780.1, 294 aa)
  (6R)-10-formyltetrahydrofolate + H2O = (6S)-5,6,7,8-tetrahydrofolate + formate + H(+)
- PurL1, Phosphoribosylformylglycinamidine (FGAM) synthase, synthetase domain (COG0046; EC 6.3.5.3): HFZ77_RS02070 (WP_058261011.1, 719 aa)
  N(2)-formyl-N(1)-(5-phospho-beta-D-ribosyl)glycinamide + L-glutamine + ATP + H2O = 2-formamido-N(1)-(5-O-phospho-beta-D-ribosyl)acetamidine + L-glutamate + ADP + phosphate + H(+)
- PurL2, Phosphoribosylformylglycinamidine (FGAM) synthase, glutamine amidotransferase domain (COG0047; EC 6.3.5.3): HFZ77_RS00800 (WP_058264437.1, 222 aa)
  N(2)-formyl-N(1)-(5-phospho-beta-D-ribosyl)glycinamide + L-glutamine + ATP + H2O = 2-formamido-N(1)-(5-O-phospho-beta-D-ribosyl)acetamidine + L-glutamate + ADP + phosphate + H(+)
- PurS, Phosphoribosylformylglycinamidine (FGAM) synthase, PurS subunit (COG1828; EC 6.3.5.3): HFZ77_RS00795 (WP_058264436.1, 76 aa)
  N(2)-formyl-N(1)-(5-phospho-beta-D-ribosyl)glycinamide + L-glutamine + ATP + H2O = 2-formamido-N(1)-(5-O-phospho-beta-D-ribosyl)acetamidine + L-glutamate + ADP + phosphate + H(+)
- PurM, Phosphoribosylaminoimidazole (AIR) synthetase (COG0150; EC 6.3.3.1): HFZ77_RS00740 (WP_058264428.1, 349 aa)
  2-formamido-N(1)-(5-O-phospho-beta-D-ribosyl)acetamidine + ATP = 5-amino-1-(5-phospho-beta-D-ribosyl)imidazole + ADP + phosphate + H(+)
- PurK, Phosphoribosylaminoimidazole carboxylase (NCAIR synthetase) (COG0026; EC 6.3.4.18): HFZ77_RS14030 (WP_058263969.1, 355 aa)
  5-amino-1-(5-phospho-beta-D-ribosyl)imidazole + hydrogencarbonate + ATP = 5-carboxyamino-1-(5-phospho-D-ribosyl)imidazole + ADP + phosphate + 2 H(+)
- PurE, Phosphoribosylcarboxyaminoimidazole (NCAIR) mutase (COG0041; EC 5.4.99.18): HFZ77_RS14035 (WP_058263970.1, 162 aa)
  5-carboxyamino-1-(5-phospho-D-ribosyl)imidazole + H(+) = 5-amino-1-(5-phospho-D-ribosyl)imidazole-4-carboxylate
- PurC, Phosphoribosylaminoimidazole-succinocarboxamide (SAICAR) synthase (COG0152; EC 6.3.2.6): HFZ77_RS00790 (WP_058264483.1, 253 aa)
  5-amino-1-(5-phospho-D-ribosyl)imidazole-4-carboxylate + L-aspartate + ATP = (2S)-2-[5-amino-1-(5-phospho-beta-D-ribosyl)imidazole-4-carboxamido]succinate + ADP + phosphate + 2 H(+)
- PurB, Adenylosuccinate lyase (COG0015; EC 4.3.2.2): HFZ77_RS00970 (WP_058261555.1, 435 aa), HFZ77_RS12280 (WP_058262196.1, 438 aa)
  (1) N(6)-(1,2-dicarboxyethyl)-AMP = fumarate + AMP. (2) (2S)-2-[5-amino-1-(5-phospho-beta-D-ribosyl)imidazole-4-carboxamido]succinate = 5-amino-1-(5-phospho-beta-D-ribosyl)imidazole-4-carboxamide + fumarate
- PurH, Phosphoribosylaminoimidazolecarboxamide formyltransferase (AICAR transformylase) (COG0138; EC 2.1.2.3): HFZ77_RS10440 (WP_058261388.1, 529 aa)
  (6R)-10-formyltetrahydrofolate + 5-amino-1-(5-phospho-beta-D-ribosyl)imidazole-4-carboxamide = 5-formamido-1-(5-phospho-D-ribosyl)imidazole-4-carboxamide + (6S)-5,6,7,8-tetrahydrofolate
- PurA, Adenylosuccinate synthase (COG0104; EC 6.3.4.4): HFZ77_RS17510 (WP_058263853.1, 430 aa)
  IMP + L-aspartate + GTP = N(6)-(1,2-dicarboxyethyl)-AMP + GDP + phosphate + 2 H(+)
- GuaB, IMP dehydrogenase/GMP reductase (COG0516; EC 1.1.1.205): HFZ77_RS03575 (WP_058263215.1, 482 aa)
  IMP + NAD(+) + H2O = XMP + NADH + H(+)
- GuaA1, GMP synthase, glutamine amidotransferase domain (COG0518; EC 6.3.5.2): HFZ77_RS01835 (WP_058260966.1, 523 aa), HFZ77_RS02610 (WP_058261106.1, 245 aa), HFZ77_RS12985 (WP_058262407.1, 239 aa), HFZ77_RS17440 (WP_058263843.1, 227 aa)
  XMP + L-glutamine + ATP + H2O = GMP + L-glutamate + AMP + diphosphate + 2 H(+)
- GuaA2, GMP synthase, PP-ATPase domain/subunit (COG0519; EC 6.3.5.2): HFZ77_RS01835 (WP_058260966.1, 523 aa)
  XMP + L-glutamine + ATP + H2O = GMP + L-glutamate + AMP + diphosphate + 2 H(+)
Not found in this genome: PurT (COG0027), PurP (COG1759), PurO (COG3363)

Pathway or system: Purine biosynthesis.
